One subsystem of EMBL GEMs Algoriphagus marinus am2, a genome-scale metabolic model of Algoriphagus marinus am2: 4 reactions and 2 genes.
The model file names no subsystems; reactions are grouped by the subsystem or pathway that their identifiers have in BiGG, VMH, KEGG or MetaCyc, so a group may be only a fragment of its pathway.

- 2 Glyoxylate + H+ → 2-Hydroxy-3-oxopropanoate + CO2 in the cytosol. Glyoxalate carboligase (EC 4.1.1.47), no gene assigned.
- ATP + (R)-Glycerate → 3-Phospho-D-glycerate + ADP + H+ in the cytosol. Glycerate kinase (EC 2.7.1.31), encoded by WP_075351074.1.
- Glyoxylate + H+ + NADH → Glycolate + NAD+ in the cytosol. Glycolate dehydrogenase (NAD) (EC 1.1.1.79), encoded by WP_075351034.1.
- Glyoxylate + H+ + NADPH → Glycolate + NADP+ in the cytosol. Glycolate dehydrogenase (NADP) (EC 1.1.1.79), encoded by WP_075351034.1.

Genes: WP_075351074.1, WP_075351034.1

Subsystem: Glyoxylate Metabolism